Urea cycle in Subdoligranulum variabile DSM 15176
Subsystem of AGORA2 Subdoligranulum variabile DSM 15176, a genome-scale metabolic model of Subdoligranulum variabile DSM 15176, version 2.01. It holds 5 reactions and 10 genes.

reaction | equation | compartment | EC | gene rule | PMID
ACGS: N-acetylglutamate synthase | Acetyl-CoA + L-glutamate → N-acetyl-L-glutamate(2-) + CoA + H+ | cytosol | 2.3.1.1 | 411471.5.peg.31 or 411471.5.peg.5746 | -
AGPR: N-acetyl-g-glutamyl-phosphate reductase | 2-acetamido-5-oxopentanoate + NADP+ + phosphate ⇌ N-acetyl-L-gamma-glutamyl phosphate(3-) + H+ + NADPH | cytosol | 1.2.1.38 | 411471.5.peg.32 or 411471.5.peg.5745 | -
G5SADs: L-Glutamate 5-Semialdehyde Dehydratase (Spontaneous) | L-Glutamate 5-semialdehyde → 1-Pyrroline-5-carboxylate + H2O + H+ | cytosol | - | - | -
OCBT: ornithine carbamoyltransferase | Carbamoyl phosphate + Ornithine ⇌ L-citrulline + H+ + phosphate | cytosol | 2.1.3.3 | 411471.5.peg.2010 or 411471.5.peg.28 or 411471.5.peg.5430 or 411471.5.peg.5749 | -
SPMS: Spermidine Synthase | S-Adenosylmethioninamine + Putrescine → 5-Methylthioadenosine + H+ + Spermidine | cytosol | 2.5.1.16 | 411471.5.peg.111 or 411471.5.peg.5665 | -